Prephenate biosynthesis in Shewanella woodyi ATCC 51908

Class: Metabolic intermediate biosynthesis. Proteins placed by automatic annotation (unreviewed entries).

Other members. Genes: Swoo_1259 (B1KI73), Swoo_3147 (B1KMP0)
